Organism: Mus musculus
Source: Rat Genome Database disease ontology annotations
Evidence codes: ISO sequence orthology

Genes annotated directly (107):
- Prx (periaxin): ISO from ClinVar PMID:25741868
- Sos1 (SOS Ras/Rac guanine nucleotide exchange factor 1): ISO from ClinVar PMID:17143282
- mt-Tl1 (tRNA leucine 1, mitochondrial): ISO from ClinVar PMID:10799437
- Scn4a (sodium channel, voltage-gated, type IV, alpha): ISO from ClinVar PMID:1310898
- Smad3 (SMAD family member 3): ISO from ClinVar PMID:25741868
- Plod3 (procollagen-lysine, 2-oxoglutarate 5-dioxygenase 3): ISO from ClinVar PMID:28492532
- Trpv4 (transient receptor potential cation channel, subfamily V, member 4): ISO from ClinVar PMID:25741868
- Fbn2 (fibrillin 2): ISO from ClinVar PMID:17576681
- Kdm6a (lysine (K)-specific demethylase 6A): ISO from ClinVar PMID:23076834
- Pgap3 (post-GPI attachment to proteins 3): ISO from ClinVar PMID:24439110
- Raf1 (Raf1 proto-oncogene, serine/threonine kinase): ISO from ClinVar PMID:17603483
- Actb (actin, beta): ISO from ClinVar PMID:25741868
- Ehmt1 (euchromatic histone methyltransferase 1): ISO from ClinVar PMID:25741868
- Arid1b (AT-rich interaction domain 1B): ISO from ClinVar PMID:10361086
- Cltc (clathrin heavy chain): ISO from ClinVar PMID:19344873
- Nfib (nuclear factor I/B): ISO from ClinVar PMID:25741868
- Tnxb (tenascin XB): ISO from ClinVar PMID:25741868
- Sh3tc2 (SH3 domain and tetratricopeptide repeats 2): ISO from ClinVar PMID:25741868
- Slc25a4 (solute carrier family 25 (mitochondrial carrier, adenine nucleotide translocator), member 4): ISO from ClinVar PMID:25741868
- Ski (ski proto-oncogene): ISO from ClinVar PMID:23023332
- Fras1 (Fraser extracellular matrix complex subunit 1): ISO from ClinVar PMID:24700879
- Nexmif (neurite extension and migration factor): ISO from ClinVar PMID:25741868
- Kcnt1 (potassium channel, subfamily T, member 1): ISO from ClinVar PMID:25741868
- Col1a2 (collagen, type I, alpha 2): ISO from ClinVar PMID:11288717
- Wbp11 (WW domain binding protein 11): ISO from ClinVar PMID:25741868
- Gnb1 (guanine nucleotide binding protein (G protein), beta 1): ISO from ClinVar PMID:25741868
- Ep300 (E1A binding protein p300): ISO from ClinVar PMID:25741868
- Wdr44 (WD repeat domain 44): ISO from ClinVar PMID:25741868
- Lins1 (lines homolog 1): ISO from ClinVar PMID:28492532
- Fn1 (fibronectin 1): ISO from ClinVar PMID:25741868
- Atp13a2 (ATPase type 13A2): ISO from ClinVar PMID:25741868
- Foxp1 (forkhead box P1): ISO from ClinVar PMID:25741868
- Arf3 (ARF GTPase 3): ISO from ClinVar PMID:25741868
- Naglu (alpha-N-acetylglucosaminidase (Sanfilippo disease IIIB)): ISO from ClinVar PMID:10094189
- Plcg1 (phospholipase C, gamma 1): ISO from ClinVar PMID:25741868
- Ttn (titin): ISO from ClinVar PMID:23396983
- Csnk2a1 (casein kinase 2, alpha 1 polypeptide): ISO from ClinVar PMID:11574463
- Setd5 (SET domain containing 5): ISO from ClinVar PMID:25741868
- Col2a1 (collagen, type II, alpha 1): ISO from ClinVar PMID:20179744
- Ahcy (S-adenosylhomocysteine hydrolase): ISO from ClinVar PMID:25741868
- Col11a1 (collagen, type XI, alpha 1): ISO from ClinVar PMID:25741868
- Ttr (transthyretin): ISO from ClinVar PMID:25741868
- Med12 (mediator complex subunit 12): ISO from ClinVar PMID:25741868
- Chd7 (chromodomain helicase DNA binding protein 7): ISO from ClinVar PMID:16155193
- Col6a3 (collagen, type VI, alpha 3): ISO from ClinVar PMID:28492532
- Loxhd1 (lipoxygenase homology domains 1): ISO from ClinVar PMID:24033266
- Mycn (Mycn proto-oncogene, bHLH transcription factor): ISO from ClinVar PMID:25741868
- Ocrl (OCRL, inositol polyphosphate-5-phosphatase): ISO from ClinVar PMID:25741868
- Kmt2c (lysine (K)-specific methyltransferase 2C): ISO from ClinVar PMID:25741868
- Ggcx (gamma-glutamyl carboxylase): ISO from ClinVar PMID:18800149
- Galns (galactosamine (N-acetyl)-6-sulfatase): ISO from ClinVar PMID:15235041
- L1cam (L1 cell adhesion molecule): ISO from ClinVar PMID:25741868
- Ptpn11 (protein tyrosine phosphatase, non-receptor type 11): ISO from ClinVar PMID:24033266
- Tgfbr2 (transforming growth factor, beta receptor II): ISO from ClinVar PMID:18781618
- Cbl (Cbl proto-oncogene): ISO from ClinVar PMID:19387008
- Kcnv2 (potassium channel, subfamily V, member 2): ISO from ClinVar PMID:17896311
- Med13l (mediator complex subunit 13-like): ISO from ClinVar PMID:25741868
- Kat6b (K(lysine) acetyltransferase 6B): ISO from ClinVar PMID:25741868
- Dhdds (dehydrodolichyl diphosphate synthase): ISO from ClinVar PMID:25741868
- Syt1 (synaptotagmin I): ISO from ClinVar PMID:15456828
- Mks1 (MKS transition zone complex subunit 1): ISO from ClinVar PMID:16415886
- Cbs (cystathionine beta-synthase): ISO from ClinVar PMID:11553052
- Champ1 (chromosome alignment maintaining phosphoprotein 1): ISO from ClinVar PMID:25741868
- Mpz (myelin protein zero): ISO from ClinVar PMID:37091313
- Tbck (TBC1 domain containing kinase): ISO from ClinVar PMID:25741868
- Syt2 (synaptotagmin II): ISO from ClinVar PMID:25192047
- Alkbh8 (alkB homolog 8, tRNA methyltransferase): ISO from ClinVar PMID:25741868
- Zfx (zinc finger protein X-linked): ISO from ClinVar PMID:25741868
- Adnp (activity-dependent neuroprotective protein): ISO from ClinVar PMID:24531329
- Pygm (muscle glycogen phosphorylase): ISO from ClinVar PMID:28492532
- Commd8 (COMM domain containing 8): ISO from ClinVar PMID:25741868
- Col12a1 (collagen, type XII, alpha 1): ISO from ClinVar PMID:16199547
- Atxn7 (ataxin 7): ISO from ClinVar PMID:37091313
- Prkcz (protein kinase C, zeta): ISO from ClinVar PMID:25741868
- Sbf1 (SET binding factor 1): ISO from ClinVar PMID:17576681
- Ebf3 (early B cell factor 3): ISO from ClinVar PMID:25741868
- Ltbp2 (latent transforming growth factor beta binding protein 2): ISO from ClinVar PMID:28492532
- Foxg1 (forkhead box G1): ISO from ClinVar PMID:19578037
- Dnajc21 (DnaJ heat shock protein family (Hsp40) member C21): ISO from ClinVar PMID:25741868
- Med25 (mediator complex subunit 25): ISO from ClinVar PMID:25741868
- Scn2a (sodium channel, voltage-gated, type II, alpha): ISO from ClinVar PMID:23935176
- Hprt1 (hypoxanthine phosphoribosyltransferase 1): ISO from ClinVar PMID:25741868
- Clcn1 (chloride channel, voltage-sensitive 1): ISO from ClinVar PMID:17932099
- Man1b1 (mannosidase, alpha, class 1B, member 1): ISO from ClinVar PMID:24566669
- Yars1 (tyrosyl-tRNA synthetase 1): ISO from ClinVar PMID:25741868
- Puf60 (poly-U binding splicing factor 60): ISO from ClinVar PMID:25741868
- Deaf1 (DEAF1, transcription factor): ISO from ClinVar PMID:25741868
- Nr2f1 (nuclear receptor subfamily 2, group F, member 1): ISO from ClinVar PMID:28492532
- Crebbp (CREB binding protein): ISO from ClinVar PMID:25741868
- Pign (phosphatidylinositol glycan anchor biosynthesis, class N): ISO from ClinVar PMID:24253414
- Emc1 (ER membrane protein complex subunit 1): ISO from ClinVar PMID:25741868
- Tgfbr1 (transforming growth factor, beta receptor I): ISO from ClinVar PMID:25741868
- Fbn1 (fibrillin 1): ISO from ClinVar PMID:11826022
- Ezh1 (enhancer of zeste 1 polycomb repressive complex 2 subunit): ISO from ClinVar PMID:25741868
- Lamp3 (lysosomal-associated membrane protein 3): ISO from ClinVar PMID:25741868
- Pigt (phosphatidylinositol glycan anchor biosynthesis, class T): ISO from ClinVar PMID:24906948
- Magel2 (MAGE family member L2): ISO from ClinVar PMID:25473036
- Morc2a (microrchidia 2A): ISO from ClinVar PMID:25741868
- Asxl3 (ASXL transcriptional regulator 3): ISO from ClinVar PMID:25741868
- Dhtkd1 (dehydrogenase E1 and transketolase domain containing 1): ISO from ClinVar PMID:28492532
- Fgd1 (FYVE, RhoGEF and PH domain containing 1): ISO from ClinVar PMID:19261807
- Chrnb2 (cholinergic receptor nicotinic beta 2 subunit): ISO from ClinVar PMID:26467025
- Cacna1a (calcium channel, voltage-dependent, P/Q type, alpha 1A subunit): ISO from ClinVar PMID:25741868
- Smc1a (structural maintenance of chromosomes 1A): ISO from ClinVar PMID:25741868
- Pik3ca (phosphatidylinositol-4,5-bisphosphate 3-kinase catalytic subunit alpha): ISO from ClinVar PMID:27631024
- Rps6ka3 (ribosomal protein S6 kinase A3): ISO from ClinVar PMID:10094187
- Cdh23 (cadherin related 23 (otocadherin)): ISO from ClinVar PMID:28492532

Genes annotated directly: ISO from ClinVar (22):
Ankrd11, Ash1l, Aspm, Atp6v0a4, Cdk13, Dync1h1, Dyrk1a, Hcfc1, Hnrnpu, Kmt2d, Kmt2e, Lztr1, Nsd1, Nsun2, Phf8, Prr12, Rac1, Scaf1, Scn8a, Son, Topors, Wdr81

Further genes annotated to more specific terms (1):
Met

Disease: Funnel Chest
A developmental anomaly in which the lower sternum is posteriorly dislocated and concavely deformed, resulting in a funnel-shaped thorax.
Identifier: DOID:9001510
Synonyms: funnel chests; pectus excavatum
Parent terms: is a bone development disease; is a Musculoskeletal Abnormalities
Child terms with annotated genes: Osteofibrous Dysplasia (1)
